Arginine biosynthesis - Flavobacterium arcticum
KEGG pathway fat00220
Organism: Flavobacterium arcticum (Prokaryotes > Bacteria > Bacteroidota > Flavobacterium)
Projected from a reference pathway through KEGG orthologs, so not all of it need apply to this organism.
Class: Metabolism > Amino acid metabolism

## Reactions
* N-Acetyl-L-glutamate 5-semialdehyde => N-Acetylornithine. N-Acetylornithine + 2-Oxoglutarate <=> N-Acetyl-L-glutamate 5-semialdehyde + L-Glutamate (R02283, EC 2.6.1.11). Catalysed by acetylornithine/N-succinyldiaminopimelate aminotransferase: DVK85_12290.
* Ammonia => L-Glutamine. ATP + L-Glutamate + Ammonia <=> ADP + Orthophosphate + L-Glutamine (R00253, EC 6.3.1.2). Catalysed by glutamine synthetase: DVK85_12960.
* L-Glutamine => Carbamoyl phosphate. 2 ATP + L-Glutamine + HCO3- + H2O <=> 2 ADP + Orthophosphate + L-Glutamate + Carbamoyl phosphate (R00575, EC 6.3.5.5). Catalysed by carbamoyl-phosphate synthase large subunit: DVK85_13150; carbamoyl-phosphate synthase small subunit: DVK85_02660.
* L-Glutamate <=> Ammonia. L-Glutamate + NAD+ + H2O <=> 2-Oxoglutarate + Ammonia + NADH + H+ (R00243, EC 1.4.1.3). Catalysed by glutamate dehydrogenase (NAD(P)+): DVK85_11645.
* L-Glutamate <=> Ammonia. L-Glutamate + NADP+ + H2O <=> 2-Oxoglutarate + Ammonia + NADPH + H+ (R00248, EC 1.4.1.3, 1.4.1.4). Catalysed by glutamate dehydrogenase (NAD(P)+): DVK85_11645; glutamate dehydrogenase (NADP+): DVK85_06585.
* L-Glutamine => Ammonia. L-Glutamine + H2O <=> L-Glutamate + Ammonia (R00256, EC 6.3.5.5). Catalysed by carbamoyl-phosphate synthase large subunit: DVK85_13150; carbamoyl-phosphate synthase small subunit: DVK85_02660.
* 2-Oxoglutarate => L-Glutamate. L-Aspartate + 2-Oxoglutarate <=> Oxaloacetate + L-Glutamate (R00355, EC 2.6.1.1). Catalysed by aspartate aminotransferase: DVK85_12040, DVK85_08105.
